phaeogem Hapterophycus canaliculatus MALE: NADPH repair (eukaryotes)
Organism: Hapterophycus canaliculatus
4 reactions and 7 genes.

1. RXN-20456
   NADPH + H2O → (R)-NADPHX  (cytosol)

2. (6R)-6beta-hydroxy-1,4,5,6-tetrahydronicotinamide-adenine-dinucleotide-phosphate 6-epimerase
   (R)-NADPHX → (S)-NADPHX  (cytosol)
   Genes: (H_canaliculatus_M_contigs15096_3_1) or (H_canaliculatus_M_contigs29866_1_1) or (H_canaliculatus_M_contigs5866_1_1) or (H_canaliculatus_M_contigs15096_3_1 and H_canaliculatus_M_contigs29866_1_1) or (H_canaliculatus_M_contigs42375_1_1 and H_canaliculatus_M_contigs1142_3_1 and H_canaliculatus_M_contigs4462_1_1) or (H_canaliculatus_M_contigs4462_1_1)

3. (6S)-6beta-hydroxy-1,4,5,6-tetrahydronicotinamide-adenine-dinucleotide-phosphate hydro-lyase (ATP-hydrolysing; NADPH-forming)
   ATP + (S)-NADPHX → NADPH + ADP + phosphate + H+  (cytosol)
   Genes: H_canaliculatus_M_contigs22641_1_2

4. RXN-20457
   NADPH + H2O → (S)-NADPHX  (cytosol)